Cell cycle organisation > mitosis and meiosis > meiotic recombination > meiotic crossover > class I interference-sensitive crossover pathway > accessory protein (HEI10/ZIP3)
Lupinus albus, MapMan bin assignment (PLAZA 5.0)

Identifier: 13.3.5.5.1.8
Parent bin: Cell cycle organisation > mitosis and meiosis > meiotic recombination > meiotic crossover > class I interference-sensitive crossover pathway

Genes assigned to this bin (1):
- Lalb_Chr19g0133711
